Pathway: D-Amino acid metabolism - Cellulomonas chengniuliangii
KEGG pathway cche00470
Organism: Cellulomonas chengniuliangii (Prokaryotes > Bacteria > Actinomycetota > Cellulomonas)
The steps and any description are KEGG's general ones. This genome's genes are matched to them by orthology.
Class: Metabolism > Metabolism of other amino acids

Reactions
L-Arginine <=> D-Arginine (R00567, EC 5.1.1.10). Catalysed by amino-acid racemase: NP064_05275.
L-Alanine <=> D-Alanine (R00401, EC 5.1.1.1). Catalysed by alanine racemase: alr (NP064_13430).
D-Alanine => D-Alanyl-D-alanine. ATP + 2 D-Alanine <=> ADP + Orthophosphate + D-Alanyl-D-alanine (R01150, EC 6.3.2.4). Catalysed by D-alanine-D-alanine ligase: NP064_05480, NP064_16570.
L-Glutamine <=> D-Glutamine (R00579, EC 5.1.1.10). Catalysed by amino-acid racemase: NP064_05275.
D-Glutamine => D-Glutamate. D-Glutamine + H2O <=> D-Glutamate + Ammonia (R01579, EC 3.5.1.2). Catalysed by glutaminase: glsA (NP064_13150); phosphoribosylformylglycinamidine synthase subunit PurQ / glutaminase: purQ (NP064_01175).
D-Glutamate => UDP-N-acetylmuramoyl-L-alanyl-D-glutamate. ATP + UDP-N-acetylmuramoyl-L-alanine + D-Glutamate <=> ADP + Orthophosphate + UDP-N-acetylmuramoyl-L-alanyl-D-glutamate (R02783, EC 6.3.2.9). Catalysed by UDP-N-acetylmuramoylalanine--D-glutamate ligase: murD (NP064_09790).
L-Glutamate <=> D-Glutamate (R00260, EC 5.1.1.3). Catalysed by glutamate racemase: murI (NP064_11000).
L-Serine <=> D-Serine (R00589, EC 5.1.1.10). Catalysed by amino-acid racemase: NP064_05275.
L-Ornithine <=> D-Ornithine (R00672, EC 5.1.1.10). Catalysed by amino-acid racemase: NP064_05275.
L-Cysteine <=> D-Cysteine (R00903, EC 5.1.1.10). Catalysed by amino-acid racemase: NP064_05275.
LL-2,6-Diaminoheptanedioate <=> meso-2,6-Diaminoheptanedioate (R02735, EC 5.1.1.7). Catalysed by diaminopimelate epimerase: dapF (NP064_09960).
meso-2,6-Diaminoheptanedioate => L-Lysine. meso-2,6-Diaminoheptanedioate <=> L-Lysine + CO2 (R00451, EC 4.1.1.20). Catalysed by diaminopimelate decarboxylase: lysA (NP064_04770).
L-Lysine <=> D-Lysine (R00460, EC 5.1.1.10). Catalysed by amino-acid racemase: NP064_05275.
